Organism: Thermococcus camini. Proteins placed by automatic annotation (unreviewed entries).

Sub-pathway: adenosylcobalamin from cob(II)yrinate a,c-diamide
Step 7 of 7: adenosylcobinamide-GDP ribazoletransferase (EC 2.7.8.26). Genes: cobS (TIRI35C_1083, A0A7G2DAV3)
  alpha-ribazole 5'-phosphate + adenosylcob(III)inamide-GDP = adenosylcob(III)alamin 5'-phosphate + GMP + H(+) [RHEA:23560]
  alpha-ribazole + adenosylcob(III)inamide-GDP = adenosylcob(III)alamin + GMP + H(+) [RHEA:16049]

Not placed at a step:
Other members. Genes: cobD (TIRI35C_1079, A0A7G2D721), cobQ (TIRI35C_1088, A0A7G2D747)

Pathway: adenosylcobalamin biosynthesis (cofactor biosynthesis) in Thermococcus camini.
